# Bacterial secretion system - Leuconostoc suionicum
KEGG pathway lsu03070
Organism: Leuconostoc suionicum (Prokaryotes > Bacteria > Bacilli > Leuconostoc)
The steps and any description are KEGG's general ones. This genome's genes are matched to them by orthology.
Class: Environmental Information Processing > Membrane transport

[Genes]
- A6B45_01220: preprotein translocase subunit SecE [K03073]
- A6B45_08250: preprotein translocase subunit SecG [K03075]
- A6B45_00960: preprotein translocase subunit SecY [K03076]
- A6B45_01820: preprotein translocase subunit YajC [K03210]
- A6B45_08260: preprotein translocase YidC [K03217]
- A6B45_09990: hypothetical protein [K03217]
- A6B45_00805: preprotein translocase subunit SecA [K03070; EC 7.4.2.8]
- A6B45_07440: signal recognition particle-docking protein FtsY [K03110]
- A6B45_07430: signal recognition particle protein [K03106; EC 3.6.5.4]
